Flavin biosynthesis

Organism: Lupinus angustifolius
Source: Plant Reactome R-LAN-1119379; GO: FAD biosynthetic process (GO:0006747)

Inferred computationally, by protein orthology, from the curated rice pathway; names of forms and residue numbers follow that pathway's proteins.

Parent pathway: Cofactor biosyntheses

Steps in order:

Reaction 1: GTP cyclohydrolase II
Reaction: 3 H2O + GTP → 2,5-diamino-6-(ribosylamino)-4-(3H)-pyrimidinone 5'-phosphate + PPi + HCOOH
Compartment: cytosol
Catalysed by: GTP cyclohydrolase II, GTP cyclohydrolase II activity (EC 3.5.4.25)
Where:
  2,5-diamino-6-(ribosylamino)-4-(3H)-pyrimidinone 5'-phosphate = 2,5-diamino-4-hydroxy-6-(5-phosphoribosylamino)pyrimidine
  HCOOH = formate
  GTP cyclohydrolase II = any of Homologues of riboflavin biosynthesis protein ribAB (LOC_OS02G36340.1), LOC109358250
  Homologues of riboflavin biosynthesis protein ribAB (LOC_OS02G36340.1) = any of LOC109334642, TanjilG_00383
Next: step 2

Reaction 2: diaminohydroxyphosphoribosylaminopyrimidine deaminase
Reaction: 2,5-diamino-6-(ribosylamino)-4-(3H)-pyrimidinone 5'-phosphate + H2O → 5-amino-6-(5'-phosphoribosylamino)uracil + NH3
Compartment: cytosol
Catalysed by: LOC109357182, diaminohydroxyphosphoribosylaminopyrimidine deaminase activity (EC 3.5.4.26)
Where:
  5-amino-6-(5'-phosphoribosylamino)uracil = 5-amino-6-(5-phospho-beta-D-ribosylamino)uracil
Next: step 3

Reaction 3: 5-amino-6-(5-phosphoribosylamino)uracil reductase
Reaction: 5-amino-6-(5'-phosphoribosylamino)uracil + NADPH + H+ → 5-amino-6-(5'-phosphoribitylamino)uracil + NADP+
Compartment: cytosol
Catalysed by: LOC109357182, 5-amino-6-(5-phosphoribosylamino)uracil reductase activity (EC 1.1.1.193)
Where:
  5-amino-6-(5'-phosphoribitylamino)uracil = 5-amino-6-(5-phospho-D-ribitylamino)uracil

Reaction 4: riboflavin synthase
Reaction: 6,7-dimethyl-8-(1-D-ribityl)lumazine → 5-amino-6-ribitylamino-2,4(1H,3H)-pyrimidinedione + RIB
Compartment: cytosol
Catalysed by: Homologues of riboflavin synthase (LOC_OS04G42000.1), riboflavin synthase activity (EC 2.5.1.9)
Where:
  5-amino-6-ribitylamino-2,4(1H,3H)-pyrimidinedione = 5-amino-6-(D-ribitylamino)uracil
  RIB = riboflavin(1-)
  Homologues of riboflavin synthase (LOC_OS04G42000.1) = any of LOC109351090, LOC109340117
Next: step 5

Reaction 5: riboflavin kinase
Reaction: RIB + ATP → FMN + ADP
Compartment: cytosol
Catalysed by: riboflavin kinase, riboflavin kinase activity (EC 2.7.1.26)
Where:
  riboflavin kinase = any of Homologues of haloacid dehalogenase-like hydrolase domain-containing protein 1A (LOC_OS10G32730.1), LOC109346533
  Homologues of haloacid dehalogenase-like hydrolase domain-containing protein 1A (LOC_OS10G32730.1) = any of LOC109339004, LOC109338631
Next: step 6

Reaction 6: FAD synthetase
Reaction: FMN + ATP → FAD + PPi
Compartment: cytosol
Catalysed by: LOC109346533, FMN adenylyltransferase activity (EC 2.7.7.2)

Genes (9): LOC109334642, LOC109338631, LOC109339004, LOC109340117, LOC109346533, LOC109351090, LOC109357182, LOC109358250, TanjilG_00383